Target: Ergic1
Organism: Mus musculus (translated from human by orthology)
Evidence: text mining, prediction, high-throughput screens or automatic expansion of pathway diagrams; not curated as such by hand
Identifier: Q9DC16
Protein name: Endoplasmic reticulum-Golgi intermediate compartment protein 1

Text-mined or predicted regulation:
1. Transcription factors without a cited paper, each regulates transcription of Ergic1: Atf3, Atf4, Cebpb, Creb1, Crem, E2f7, Elf1, Epas1, Esrra, Etv1, Foxo1, Foxp2, Gabpa, Hhex, Hnf4g, Hsf1, Jund, Kdm5b, Klf4, Max, Maz, Mbd1, Mbd3, Mnt, Myc, Mycn, Neurod1, Nr1h2, Nr2f1, Nr2f2, Nr3c1, Nr5a2, Pax6, Pgr, Prdm14, Rela, Rfx5, Runx2, Rxra, Smad1, Smad3, Smad4, Snai2, Tcf12, Tcf3, Tead4, Tfap4, Tp53, Vdr, Yy1, Zeb1, Zfp273, Zfp457, Zfp58, Zfp595, Zfp708, Zfp738, Zfp85, Zhx1, Zkscan1, Znf143, Znf24, Znf728, Znf750 [ReMap, DoRothEA confidence D]; Cebpa, Esr1, Foxa1, Gata2, Gata3, Mitf, Sox2 [PAZAR, DoRothEA confidence D]; Ctcf [ARACNe-GTEx, PAZAR, ReMap, DoRothEA confidence B]; E2f1 [JASPAR, PAZAR, DoRothEA confidence C]; E2f4, Egr1, Ets1, Fos, Hnf4a, Stat1, Tal1, Tfap2c, Znf263 [PAZAR, ReMap, DoRothEA confidence B]; Fosl2, Jun [JASPAR, ReMap, DoRothEA confidence C]; Mafk, Nfe2, Sp1 [HOCOMOCO, ReMap, DoRothEA confidence C]; Nfic [ARACNe-GTEx, ReMap, DoRothEA confidence C]